Organism: Lonicera japonica
Source: MapMan bin assignment (PLAZA 5.0)

De-novo pathway (3):
Lj7C592T2 Lj5A131T30 Lj6A747T68

Preiss-Handler salvage pathway (7):
Lj2A534T37, Lj4C151G10, Lj6P712T24, Lj6P717T75, Lj7A70T83, Lj7C70G24, Lju188A3T30

Nicotinamide/nicotinate mononucleotide adenylyltransferase (1):
Lj1C890G11

Synthase (1):
Lj2C160T5

Kinase (4):
Lj8A146G66 Lj1C824T4 Lj7C350T12 Lj2C626G1

MapMan bin: Coenzyme metabolism > NAD/NADP biosynthesis
Identifier: 7.9
Parent bin: Coenzyme metabolism
Child terms with annotated genes: Coenzyme metabolism > NAD/NADP biosynthesis > de-novo pathway (3); Coenzyme metabolism > NAD/NADP biosynthesis > Preiss-Handler salvage pathway (7); Coenzyme metabolism > NAD/NADP biosynthesis > nicotinamide/nicotinate mononucleotide adenylyltransferase (1); Coenzyme metabolism > NAD/NADP biosynthesis > NAD synthase (1); Coenzyme metabolism > NAD/NADP biosynthesis > NAD kinase (4)
